One subsystem of EMBL GEMs Flavobacterium soli DSM 19725, a genome-scale metabolic model of Flavobacterium soli DSM 19725: 111 reactions and 91 genes.
The model file names no subsystems; reactions are grouped by the subsystem or pathway that their identifiers have in BiGG, VMH, KEGG or MetaCyc, so a group may be only a fragment of its pathway.

reaction | equation | compartment | EC | gene rule | PMID
4-amino-4-deoxychorismate synthase | Chorismate + L-Glutamine -> 4-amino-4-deoxychorismate + L-Glutamate | cytosol | 2.6.1.85 | WP_026705897.1 and WP_026705898.1 | -
4-aminobenzoate synthase | 4-amino-4-deoxychorismate -> 4-Aminobenzoate + H+ + Pyruvate | cytosol | 4.1.3.38 | WP_026706331.1 | -
Dihydropteroate synthase | 4-Aminobenzoate + 6-hydroxymethyl-dihydropterin pyrophosphate -> Dihydropteroate + Diphosphate | cytosol | 2.5.1.15 | WP_026705436.1 | -
Dihydrofolate synthase | ATP + Dihydropteroate + L-Glutamate -> ADP + 7,8-Dihydrofolate + H+ + Phosphate | cytosol | 6.3.2.17 | WP_026703965.1 | -
Dihydrofolate reductase | 7,8-Dihydrofolate + H+ + NADPH <-> NADP+ + 5,6,7,8-Tetrahydrofolate | cytosol | 1.5.1.3 | WP_026704499.1 | -
1-deoxy-D-xylulose 5-phosphate synthase | Glyceraldehyde 3-phosphate + H+ + Pyruvate -> CO2 + 1-deoxy-D-xylulose 5-phosphate | cytosol | 2.2.1.7 | WP_026703931.1 | -
Pyridoxine 5'-phosphate synthase | 1-deoxy-D-xylulose 5-phosphate + NAD+ + O-Phospho-4-hydroxy-L-threonine -> CO2 + H+ + 2 H2O + NADH + Pyridoxine 5'-phosphate + Phosphate | cytosol | - | WP_026706054.1 or (WP_026706054.1 and WP_026706098.1) | -
Pyridoxine 5'-phosphate oxidase | O2 + Pyridoxine 5'-phosphate -> Hydrogen peroxide + Pyridoxal 5'-phosphate | cytosol | 1.4.3.5 | WP_026705696.1 | -
D-alanine transaminase | D-Alanine + Pyridoxal 5'-phosphate -> Pyridoxamine 5'-phosphate + Pyruvate | cytosol | - | WP_026705407.1 | -
Hypothetical enyme | H2O + Pyridoxamine 5'-phosphate -> Phosphate + Pyridoxamine | cytosol | 3.1.3.74 | - | -
Pyridoxamine 5'-phosphate oxidase | H2O + O2 + Pyridoxamine 5'-phosphate -> Hydrogen peroxide + Ammonium + Pyridoxal 5'-phosphate | cytosol | 1.4.3.5 | WP_026705696.1 | -
Alanine transaminase | L-Alanine + Pyridoxal 5'-phosphate -> Pyridoxamine 5'-phosphate + Pyruvate | cytosol | - | WP_026705407.1 | -
Glutamyl-tRNA synthetase | ATP + L-Glutamate + TRNA (Glu) -> AMP + L-Glutamyl-tRNA(Glu) + Diphosphate | cytosol | 6.1.1.24 | WP_026703814.1 | -
Glutamyl-tRNA reductase | L-Glutamyl-tRNA(Glu) + H+ + NADPH -> L-Glutamate 1-semialdehyde + NADP+ + TRNA (Glu) | cytosol | 1.2.1.70 | WP_026703595.1 | -
Glutamate-1-semialdehyde aminotransferase | L-Glutamate 1-semialdehyde <-> 5-Amino-4-oxopentanoate | cytosol | 5.4.3.8 | WP_026704139.1 | -
Porphobilinogen synthase | 2 5-Amino-4-oxopentanoate -> H+ + 2 H2O + Porphobilinogen | cytosol | 4.2.1.24 | WP_026703587.1 | -
Hydroxymethylbilane synthase | H2O + 4 Porphobilinogen -> Hydroxymethylbilane + 4 Ammonium | cytosol | 4.3.1.8 | WP_026703594.1 | -
Uroporphyrinogen-III synthase | Hydroxymethylbilane -> H2O + Uroporphyrinogen III | cytosol | 4.2.1.75 | - | -
Uroporphyrinogen methyltransferase | 2 S-Adenosyl-L-methionine + Uroporphyrinogen III -> 2 S-Adenosyl-L-homocysteine + Dihydrosirohydrochlorin + H+ | cytosol | 2.1.1.107 | WP_026704778.1 or WP_026704781.1 | -
Sirohydrochlorin dehydrogenase (NAD) | Dihydrosirohydrochlorin + NAD+ -> H+ + NADH + Sirohydrochlorin | cytosol | 1.3.1.76 | WP_026704778.1 or WP_026704781.1 | -
Sirohydrochlorin ferrochelatase | Fe2+ + Sirohydrochlorin -> 3 H+ + Siroheme | cytosol | 4.99.1.4 | WP_026704778.1 or WP_026704781.1 | -
Uroporphyrinogen decarboxylase (uroporphyrinogen III) | 4 H+ + Uroporphyrinogen III -> 4 CO2 + Coproporphyrinogen III | cytosol | 4.1.1.37 | WP_026703590.1 | -
Coproporphyrinogen oxidase (O2 required) | Coproporphyrinogen III + 2 H+ + O2 -> 2 CO2 + 2 H2O + Protoporphyrinogen IX | cytosol | 1.3.3.3 | WP_026703423.1 or WP_026703588.1 | -
Protoporphyrinogen oxidase (aerobic) | 1.5 O2 + Protoporphyrinogen IX -> 3 H2O + Protoporphyrin | cytosol | 1.3.3.4 | WP_026703599.1 or WP_026706345.1 or WP_026706586.1 | -
Ferrochelatase | Fe2+ + Protoporphyrin -> 2 H+ + Protoheme | cytosol | 4.99.1.1 | WP_026703597.1 | -
Heme O synthase | Farnesyl diphosphate + H2O + Protoheme -> Heme O + Diphosphate | cytosol | 2.5.1.- | WP_035694315.1 | -
Oxygen Independent coproporphyrinogen-III oxidase | 2 S-Adenosyl-L-methionine + Coproporphyrinogen III -> 2 CO2 + 2 5'-Deoxyadenosine + 2 L-Methionine + Protoporphyrinogen IX | cytosol | 1.3.99.22 | WP_026704378.1 | -
5'-deoxyadenosine nuclosidase | 5'-Deoxyadenosine + H2O -> 5'-deoxyribose + Adenine | cytosol | - | - | -
O-Phospho-4-hydroxy-L-threonine:2-oxoglutarate aminotransferase | L-Glutamate + 2-Oxo-3-hydroxy-4-phosphobutanoate <-> 2-Oxoglutarate + O-Phospho-4-hydroxy-L-threonine | cytosol | 2.6.1.52 | - | -
2-oxoglutarate decarboxylase | 2-Oxoglutarate + H+ + Thiamine diphosphate -> CO2 + Succinate semialdehyde-thiamin diphosphate anion | cytosol | 4.1.1.71 | - | -
2-succinyl-6-hydroxy-2,4-cyclohexadiene 1-carboxylate synthase | Isochorismate + Succinate semialdehyde-thiamin diphosphate anion -> 2-Succinyl-6-hydroxy-2,4-cyclohexadiene-1-carboxylate + Pyruvate + Thiamine diphosphate | cytosol | - | WP_026705834.1 | -
O-succinylbenzoate-CoA synthase | 2-Succinyl-6-hydroxy-2,4-cyclohexadiene-1-carboxylate -> H2O + O-Succinylbenzoate | cytosol | 4.2.1.113 | - | -
O-succinylbenzoate-CoA ligase | ATP + CoA + O-Succinylbenzoate -> AMP + Diphosphate + O-Succinylbenzoyl-CoA | cytosol | 6.2.1.26 | WP_026703710.1 | -
Naphthoate synthase | O-Succinylbenzoyl-CoA -> CoA + 1,4-Dihydroxy-2-naphthoate | cytosol | 4.1.3.36 | WP_026705766.1 | -
1,4-dihydroxy-2-naphthoate octaprenyltransferase | 1,4-Dihydroxy-2-naphthoate + All-trans-Octaprenyl diphosphate -> 2-Demethylmenaquinone 8 + CO2 + H+ + Diphosphate | cytosol | - | WP_026705763.1 | -
S-adenosylmethione:2-demethylmenaquinone methyltransferase | 2-Demethylmenaquinone 8 + S-Adenosyl-L-methionine -> S-Adenosyl-L-homocysteine + H+ + Menaquinone 8 | cytosol | - | WP_026704000.1 | -
1,4-dihydroxy-2-naphthoate octaprenyltransferase | 1,4-Dihydroxy-2-naphthoate + H+ + All-trans-Octaprenyl diphosphate -> 2-Demethylmenaquinol 8 + CO2 + Diphosphate | cytosol | 2.5.1.74 | WP_026705763.1 | -
S-adenosylmethione:2-demthylmenaquinole methyltransferase (menaquinone 8) | 2-Demethylmenaquinol 8 + S-Adenosyl-L-methionine -> S-Adenosyl-L-homocysteine + H+ + Menaquinol 8 | cytosol | 2.1.1.163 | WP_026704000.1 or WP_026704500.1 | -
4-Hydroxy-L-threonine synthase | H2O + O-Phospho-4-hydroxy-L-threonine -> 4-Hydroxy-L-threonine + Phosphate | cytosol | 4.2.3.1 | WP_026705305.1 | -
4-Hydroxy-L-threonine kinase | 4-Hydroxy-L-threonine + ATP -> ADP + H+ + O-Phospho-4-hydroxy-L-threonine | cytosol | 2.7.1 | WP_026705307.1 | -
Aspartate 1-decarboxylase | L-Aspartate + H+ -> Beta-Alanine + CO2 | cytosol | 4.1.1.15 | WP_026704639.1 | -
Pantothenate synthase | Beta-Alanine + ATP + (R)-Pantoate -> AMP + H+ + (R)-Pantothenate + Diphosphate | cytosol | 6.3.2.1 | WP_026704638.1 | -
Pantothenate kinase | ATP + (R)-Pantothenate -> D-4'-Phosphopantothenate + ADP + H+ | cytosol | 2.7.1.33 | WP_026704525.1 or WP_026705172.1 | -
Phosphopantothenate-cysteine ligase | D-4'-Phosphopantothenate + CTP + L-Cysteine -> N-((R)-4-Phosphopantothenoyl)-L-cysteine + CMP + H+ + Diphosphate | cytosol | 6.3.2.5 | WP_026706406.1 | -
Phosphopantothenoylcysteine decarboxylase | N-((R)-4-Phosphopantothenoyl)-L-cysteine + H+ -> CO2 + Pantetheine 4'-phosphate | cytosol | 4.1.1.36 | WP_026706406.1 | -
Pantetheine-phosphate adenylyltransferase | ATP + H+ + Pantetheine 4'-phosphate -> Dephospho-CoA + Diphosphate | cytosol | 2.7.7.3 | WP_026705148.1 | -
Dephospho-CoA kinase | ATP + Dephospho-CoA -> ADP + CoA + H+ | cytosol | 2.7.1.24 | WP_026706413.1 | -
L-aspartate oxidase | L-Aspartate + Ubiquinone-8 -> H+ + Iminoaspartate + Ubiquinol-8 | cytosol | - | - | -
Quinolinate synthase | Dihydroxyacetone phosphate + Iminoaspartate -> 2 H2O + Phosphate + Quinolinate | cytosol | 2.5.1.72 | - | -
Nicotinate-nucleotide diphosphorylase (carboxylating) | 2 H+ + 5-Phospho-alpha-D-ribose 1-diphosphate + Quinolinate -> CO2 + Nicotinate D-ribonucleotide + Diphosphate | cytosol | 2.4.2.19 | WP_026706390.1 | -
Biotin synthase (ala-L producing) | L-Cysteine + Dethiobiotin -> L-Alanine + Biotin + 2 H+ | cytosol | - | WP_026706039.1 | -
Biotin synthase | Dethiobiotin + 2 Sulfur <-> Biotin + Hydrogen sulfide | cytosol | 2.8.1.6 | - | -
Biotin synthase | S-Adenosyl-L-methionine + Dethiobiotin + Sulfur -> Biotin + 5'-Deoxyadenosine + H+ + L-Methionine | cytosol | 2.8.1.6 | WP_026706039.1 | -
3,4-Dihydroxy-2-butanone-4-phosphate synthase | D-Ribulose 5-phosphate -> 3,4-dihydroxy-2-butanone 4-phosphate + Formate + H+ | cytosol | 4.1.99.12 | WP_026704844.1 | -
Riboflavin synthase | 4-(1-D-Ribitylamino)-5-aminouracil + 3,4-dihydroxy-2-butanone 4-phosphate -> 6,7-Dimethyl-8-(1-D-ribityl)lumazine + 2 H2O + Phosphate | cytosol | 2.5.1.78 | WP_026704235.1 or WP_026706053.1 or (WP_026704235.1 and WP_026706053.1) | -
Riboflavin synthase | 2 6,7-Dimethyl-8-(1-D-ribityl)lumazine -> 4-(1-D-Ribitylamino)-5-aminouracil + Riboflavin | cytosol | 2.5.1.9 | WP_026704235.1 or (WP_026704235.1 and WP_026706053.1) | -
Flavin reductase | H+ + NADPH + Riboflavin -> NADP+ + Reduced riboflavin | cytosol | 1.5.1.41 | WP_026705900.1 or (WP_026704780.1 and WP_084625942.1) | -
Flavin reductase (NAD) | H+ + NADH + Riboflavin -> NAD+ + Reduced riboflavin | cytosol | 1.5.1.41 | WP_026705900.1 | -
Riboflavin kinase | ATP + Riboflavin -> ADP + FMN + H+ | cytosol | 2.7.1.26 | WP_026706042.1 | -
FMN adenylyltransferase | ATP + FMN + H+ -> FAD + Diphosphate | cytosol | 2.7.7.2 | WP_026706042.1 | -
FMN reductase | FMN + H+ + NADH -> Reduced FMN + NAD+ | cytosol | 1.5.1.42 | WP_026704766.1 | -
FMN reductase | FMN + H+ + NADPH -> Reduced FMN + NADP+ | cytosol | 1.5.1.39 | WP_026704780.1 and WP_084625942.1 | -
Erythrose 4-phosphate dehydrogenase | D-Erythrose 4-phosphate + H2O + NAD+ <-> 4-Phospho-D-erythronate + 2 H+ + NADH | cytosol | 1.2.1.72 | WP_026704222.1 or WP_026705586.1 | -
Erythronate 4-phosphate (4per) dehydrogenase | 4-Phospho-D-erythronate + NAD+ <-> H+ + NADH + 2-Oxo-3-hydroxy-4-phosphobutanoate | cytosol | 1.1.1.290 | WP_035693885.1 | -
FAD reductase | FAD + H+ + NADPH -> FADH2 + NADP+ | cytosol | 1.5.1.45 | WP_026704780.1 and WP_084625942.1 | -
GDP diphosphokinase | ATP + GDP -> AMP + H+ + Guanosine 3',5'-bis(diphosphate) | cytosol | 2.7.6.5 | WP_026706547.1 | -
Guanosine-3',5'-bis(diphosphate) 3'-diphosphatase | H2O + Guanosine 3',5'-bis(diphosphate) -> GDP + Diphosphate | cytosol | 3.1.7.2 | WP_026705257.1 | -
Glutathione hydralase (periplasmic) | Reduced glutathione + H2O -> Cys-Gly + L-Glutamate | periplasm | 3.4.19, 3.4.19.13 | WP_026705106.1 | -
GTP cyclohydrolase I | GTP + H2O -> 2-Amino-4-hydroxy-6-(erythro-1,2,3-trihydroxypropyl)dihydropteridine triphosphate + Formate + H+ | cytosol | 3.5.4.16 | WP_026704363.1 | -
Dihydroneopterin triphosphate pyrophosphatase | 2-Amino-4-hydroxy-6-(erythro-1,2,3-trihydroxypropyl)dihydropteridine triphosphate + H2O -> Dihydroneopterin monophosphate + H+ + Diphosphate | cytosol | 3.6.1.67 | WP_026704094.1 or WP_035695035.1 | -
Dihydroneopterin monophosphate dephosphorylase | Dihydroneopterin monophosphate + H2O -> Dihydroneopterin + Phosphate | cytosol | 3.6.1.- | WP_026704094.1 or WP_035695035.1 | -
Dihydroneopterin aldolase reversible | Dihydroneopterin <-> 6-hydroxymethyl dihydropterin + Glycolaldehyde | cytosol | 4.1.2.25 | WP_026703808.1 or WP_026705704.1 | -
6-hydroxymethyl-dihydropterin pyrophosphokinase | 6-hydroxymethyl dihydropterin + ATP -> 6-hydroxymethyl-dihydropterin pyrophosphate + AMP + H+ | cytosol | 2.7.6.3 | - | -
GTP cyclohydrolase II (25drapp) | GTP + 3 H2O -> 2,5-Diamino-6-(ribosylamino)-4-(3H)-pyrimidinone 5'-phosphate + Formate + 2 H+ + Diphosphate | cytosol | 3.5.4.25 | WP_026704844.1 | -
Diaminohydroxyphosphoribosylaminopryrimidine deaminase (25drapp) | 2,5-Diamino-6-(ribosylamino)-4-(3H)-pyrimidinone 5'-phosphate + H+ + H2O -> 5-Amino-6-(5'-phosphoribosylamino)uracil + Ammonium | cytosol | 3.5.4.26 | WP_026706342.1 | -
5-amino-6-(5-phosphoribosylamino)uracil reductase | 5-Amino-6-(5'-phosphoribosylamino)uracil + H+ + NADPH -> 5-Amino-6-(5'-phosphoribitylamino)uracil + NADP+ | cytosol | 1.1.1.193 | WP_026706342.1 or (WP_026704235.1 and WP_026706053.1) | -
Pyrimidine phosphatase | 5-Amino-6-(5'-phosphoribitylamino)uracil + H2O -> 4-(1-D-Ribitylamino)-5-aminouracil + Phosphate | cytosol | 3.1.3.- | WP_026704235.1 and WP_026706053.1 | -
GTP diphosphokinase | ATP + GTP -> AMP + Guanosine 3'-diphosphate 5'-triphosphate + H+ | cytosol | 2.7.6.5 | WP_026704422.1 or WP_026706547.1 | -
Guanosine 3'-diphosphate 5'-triphosphate 3'-diphosphatase | Guanosine 3'-diphosphate 5'-triphosphate + H2O -> GTP + Diphosphate | cytosol | 3.1.7.2 | WP_026705257.1 | -
Guanosine-5'-triphosphate,3'-diphosphate diphosphatase | Guanosine 3'-diphosphate 5'-triphosphate + H2O -> H+ + Phosphate + Guanosine 3',5'-bis(diphosphate) | cytosol | 3.6.1.40 | WP_026705693.1 | -
Hydroxyethylthiazole kinase | 4-Methyl-5-(2-hydroxyethyl)-thiazole + ATP -> 4-Methyl-5-(2-phosphoethyl)-thiazole + ADP + H+ | cytosol | 2.7.1.50 | WP_026705056.1 | -
Thiamine-phosphate diphosphorylase | 2-Methyl-4-amino-5-hydroxymethylpyrimidine diphosphate + 4-Methyl-5-(2-phosphoethyl)-thiazole + H+ -> Diphosphate + Thiamin monophosphate | cytosol | 2.5.1.3 | WP_026705057.1 or WP_026705058.1 | -
Thiamine-phosphate kinase | ATP + Thiamin monophosphate -> ADP + Thiamine diphosphate | cytosol | 2.7.4.16 | WP_026703552.1 | -
Hydroxymethylpyrimidine kinase (ATP) | 4-Amino-5-hydroxymethyl-2-methylpyrimidine + ATP -> 4-Amino-2-methyl-5-phosphomethylpyrimidine + ADP + H+ | cytosol | 2.7.1.49 | WP_026705058.1 | -
Phosphomethylpyrimidine kinase | 4-Amino-2-methyl-5-phosphomethylpyrimidine + ATP -> 2-Methyl-4-amino-5-hydroxymethylpyrimidine diphosphate + ADP | cytosol | 2.7.4.7 | WP_026705058.1 | -
Isochorismate synthase | Chorismate <-> Isochorismate | cytosol | 5.4.4.2 | WP_026705750.1 | -
Isopentenyl-diphosphate D-isomerase | Isopentenyl diphosphate <-> Dimethylallyl diphosphate | cytosol | 5.3.3.2 | WP_026706211.1 | -
Dimethylallyltranstransferase | Dimethylallyl diphosphate + Isopentenyl diphosphate -> Geranyl diphosphate + Diphosphate | cytosol | 2.5.1.1 | WP_026704023.1 or WP_026704688.1 | -
Geranyltranstransferase | Geranyl diphosphate + Isopentenyl diphosphate -> Farnesyl diphosphate + Diphosphate | cytosol | 2.5.1.10 | WP_026704023.1 or WP_026704688.1 | -
Octaprenyl pyrophosphate synthase | Farnesyl diphosphate + 5 Isopentenyl diphosphate -> All-trans-Octaprenyl diphosphate + 5 Diphosphate | cytosol | 2.5.1.90 | WP_026704023.1 | -
Undecaprenyl diphosphate synthase | Farnesyl diphosphate + 8 Isopentenyl diphosphate -> 8 Diphosphate + Undecaprenyl diphosphate | cytosol | 2.5.1, 2.5.1.31, 2.5.1. | WP_026706094.1 | -
Lipoyl(octanoyl) transferase | H+ + Octanoyl-ACP (n-C8:0ACP) -> Acyl carrier protein + Octanoate (protein bound) | cytosol | - | WP_026704146.1 | -
Lipoate synthase | [4Fe-4S] iron-sulfur cluster + 2 S-Adenosyl-L-methionine + H+ + NAD+ + Octanoate (protein bound) -> [2Fe-2S] iron-sulfur cluster + 2 5'-Deoxyadenosine + 2 Fe2+ + Lipoate (protein bound) + 2 L-Methionine + NADH | cytosol | - | WP_026704223.1 | -
Biotin synthase | [2Fe-2S] iron-sulfur cluster + S-Adenosyl-L-methionine + Dethiobiotin -> [2Fe-1S] desulfurated iron-sulfur cluster + Biotin + 5'-Deoxyadenosine + H+ + L-Methionine | cytosol | - | WP_026706039.1 | -
ISC [2Fe-2S] regeneration | [2Fe-1S] desulfurated iron-sulfur cluster + IscS with bound sulfur + IscU scaffold protein -> 4 H+ + IscS sulfur acceptor protein + IscU with bound [2Fe-2S] cluster | cytosol | - | - | -
ISC Cysteine desulfuration | L-Cysteine + IscS sulfur acceptor protein -> L-Alanine + IscS with bound sulfur | cytosol | - | WP_026705402.1 | -
ISC [2Fe-2S] Transfer | 4 H+ + IscU with bound [2Fe-2S] cluster -> [2Fe-2S] iron-sulfur cluster + IscU scaffold protein | cytosol | - | - | -
SUF [2Fe-2S] regeneration | [2Fe-1S] desulfurated iron-sulfur cluster + ATP + H2O + SufBCD scaffold complex + SufSE with bound sulfur -> ADP + 5 H+ + Phosphate + SufBCD with bound [2Fe-2S] cluster + SufSE sulfur acceptor complex | cytosol | - | WP_026703854.1 and WP_026703855.1 and WP_026703856.1 and WP_026703861.1 and WP_026703863.1 | -
SUF [2Fe-2S] Synthesis II | ATP + FADH2 + 2 Fe2+ + H2O + SufBCD with bound [2Fe-2S] cluster + 2 SufSE with bound sulfur -> ADP + FAD + 7 H+ + Phosphate + SufBCD with two bound [2Fe-2S] clusters + 2 SufSE sulfur acceptor complex | cytosol | - | - | -
SUF [4Fe-4S] Reduction | FADH2 + 2 H+ + SufBCD with two bound [2Fe-2S] clusters -> FAD + SufBCD with bound [4Fe-4S] cluster | cytosol | - | WP_026703854.1 and WP_026703855.1 and WP_026703856.1 | -
SUF [4Fe-4S] Transfer | 4 H+ + SufBCD with bound [4Fe-4S] cluster -> [4Fe-4S] iron-sulfur cluster + SufBCD scaffold complex | cytosol | - | - | -
SUF Cysteine desulfuration | L-Cysteine + SufSE sulfur acceptor complex -> L-Alanine + SufSE with bound sulfur | cytosol | - | WP_026703861.1 and WP_026703863.1 | -
3-methyl-2-oxobutanoate hydroxymethyltransferase | 3-Methyl-2-oxobutanoate + H2O + 5,10-Methylenetetrahydrofolate -> 2-Dehydropantoate + 5,6,7,8-Tetrahydrofolate | cytosol | 2.1.2.11 | WP_026705552.1 | -
2-dehydropantoate 2-reductase | 2-Dehydropantoate + H+ + NADPH -> NADP+ + (R)-Pantoate | cytosol | 1.1.1.169 | - | -
NAD diphosphatase | H2O + NAD+ -> AMP + 2 H+ + NMN | cytosol | 3.6.1.9 | WP_026706398.1 | -
Nicotinamide-nucleotide adenylyltransferase | ATP + H+ + NMN -> NAD+ + Diphosphate | cytosol | 2.7.7.18 | WP_026703517.1 or WP_026703670.1 | -
NAD kinase | ATP + NAD+ -> ADP + H+ + NADP+ | cytosol | 2.7.1.23 | WP_026706096.1 | -
NAD synthase (nh3) | ATP + Deamino-NAD+ + Ammonium -> AMP + H+ + NAD+ + Diphosphate | cytosol | 6.3.1.5 | WP_026704029.1 or WP_026705128.1 | -
Nmn hydrolysis | H2O + NMN -> Phosphate + N Ribosylnicotinamide C11H15N2O5 | extracellular space | 3.1.3.5 | WP_026704780.1 | -
Pyridoxal kinase | ATP + Pyridoxal -> ADP + H+ + Pyridoxal 5'-phosphate | cytosol | 2.7.1.35 | - | -
Ribosylnicotinamide kinase | ATP + N Ribosylnicotinamide C11H15N2O5 -> ADP + H+ + NMN | cytosol | 2.7.1.22 | WP_026703517.1 or WP_026704870.1 | -

Genes: WP_026705307.1, WP_026705305.1, WP_026706331.1, WP_026705897.1, WP_026705898.1, WP_026705407.1, WP_026704000.1, WP_026704500.1, WP_026706342.1, WP_026704235.1, WP_026706053.1, WP_026704639.1, WP_026706039.1, WP_026703423.1, WP_026703588.1, WP_026704378.1, WP_026704844.1, WP_026704499.1, WP_026703965.1, WP_026705763.1, WP_026703808.1, WP_026705704.1, WP_026705436.1, WP_026704023.1, WP_026704688.1, WP_026704094.1, WP_035695035.1, WP_026706413.1, WP_026703931.1, WP_026704222.1, WP_026705586.1, WP_026704780.1, WP_084625942.1, WP_026703597.1, WP_026705900.1, WP_026706042.1, WP_026704766.1, WP_026704139.1, WP_026706547.1, WP_026705257.1, WP_026703595.1, WP_026703814.1, WP_026705106.1, WP_026704363.1, WP_026705693.1, WP_026704422.1, WP_035694315.1, WP_026705056.1, WP_026703594.1, WP_026705058.1, WP_026705750.1, WP_026705402.1, WP_026706211.1, WP_026704146.1, WP_026704223.1, WP_026705552.1, WP_026706398.1, WP_026706096.1, WP_026704029.1, WP_026705128.1, WP_026703517.1, WP_026703670.1, WP_026706390.1, WP_026705766.1, WP_026704638.1, WP_026705696.1, WP_026706054.1, WP_026706098.1, WP_035693885.1, WP_026704525.1, WP_026705172.1, WP_026703587.1, WP_026706406.1, WP_026703599.1, WP_026706345.1, WP_026706586.1, WP_026705148.1, WP_026704870.1, WP_026703854.1, WP_026703855.1, WP_026703856.1, WP_026703861.1, WP_026703863.1, WP_026705834.1, WP_026704778.1, WP_026704781.1, WP_026703710.1, WP_026703552.1, WP_026705057.1, WP_026706094.1, WP_026703590.1

Subsystem: Cofactor and Prosthetic Group Biosynthesis